Organism: Populus trichocarpa
Source: PlantGSEA

Genes (1):
Potri.001G277200

Set: KEGG_INTEGRATOR_COMPLEX_SUBUNIT_3
integrator complex subunit 3
